One subsystem of EMBL GEMs Mariprofundus ferrooxydans PV 1, a genome-scale metabolic model of Mariprofundus ferrooxydans PV 1: 5 reactions and 3 genes.
The model file names no subsystems; reactions are grouped by the subsystem or pathway that their identifiers have in BiGG, VMH, KEGG or MetaCyc, so a group may be only a fragment of its pathway.

1. Histidinol phosphate transaminase, EC 2.6.1.9
   L-Glutamate + 3-(Imidazol-4-yl)-2-oxopropyl phosphate → 2-Oxoglutarate + H+ + L-Histidinol phosphate  (cytosol)
   Genes: WP_009849255.1

2. L methionine R oxide reductase  trdrd
   Reduced thioredoxin + L methionine R oxide → H2O + L-Methionine + Oxidized thioredoxin  (cytosol)
   Genes: WP_009850768.1

3. L methionine R oxide  H2O2
   Hydrogen peroxide + L-Methionine → H2O + L methionine R oxide  (cytosol)
   Genes: WP_009850768.1

4. L methionine S oxide reductase  H2O2
   Hydrogen peroxide + L-Methionine → H2O + L Methionine S oxide  (cytosol)
   Genes: WP_040881445.1

5. L methionine S oxide reductase  trdrd, EC 1.8.4.13, 1.8.4.14
   Reduced thioredoxin + L Methionine S oxide → H2O + L-Methionine + Oxidized thioredoxin  (cytosol)
   Genes: WP_040881445.1

Subsystem: Amino acids and related molecules